Tricarboxylic acid cycle in Sandaracinomonas limnophila

Class: Carbohydrate metabolism. Proteins placed by automatic annotation (unreviewed entries).

Sub-pathway: (S)-malate from fumarate
Step 1 of 1: fumarate hydratase (EC 4.2.1.2). Genes: fumC (EOJ36_03360, A0A437PXS0)
  (S)-malate = fumarate + H2O [RHEA:12460]

Sub-pathway: isocitrate from oxaloacetate
Step 1 of 2: citrate synthase (unknown stereospecificity) (EC 2.3.3.16); citrate (Si)-synthase (EC 2.3.3.1). Genes: EOJ36_02850 (A0A437PXI0)
  oxaloacetate + acetyl-CoA + H2O = citrate + CoA + H(+) [RHEA:16845]
Step 2 of 2: aconitate hydratase (EC 4.2.1.3). Genes: EOJ36_01125 (A0A437PWJ6)
  citrate = D-threo-isocitrate [RHEA:10336]

Sub-pathway: succinate from succinyl-CoA (ligase route)
Step 1 of 1: succinate--CoA ligase (ADP-forming) (EC 6.2.1.5); succinate--CoA ligase (GDP-forming) (EC 6.2.1.4). Genes: sucD (EOJ36_10695, A0A437PMM2), sucC (EOJ36_01655, A0A437PWT5)
  succinate + ATP + CoA = succinyl-CoA + ADP + phosphate [RHEA:17661]
  GTP + succinate + CoA = succinyl-CoA + GDP + phosphate [RHEA:22120]
